L-tyrosine biosynthesis in Streptomyces griseoflavus Tu4000

Class: Amino-acid biosynthesis. Proteins placed by automatic annotation (unreviewed entries).

Sub-pathway: (4-hydroxyphenyl)pyruvate from prephenate (NAD(+) route)
Step 1 of 1: prephenate dehydrogenase (EC 1.3.1.12). Genes: SSRG_04960 (D9XS59)
  prephenate + NAD(+) = 3-(4-hydroxyphenyl)pyruvate + CO2 + NADH [RHEA:13869]
